MapMan bin: Lipid metabolism > glycerolipid biosynthesis > diacylglycerol
Species: Cucumis sativus L.
Database: MapMan bin assignment (PLAZA 5.0)
Identifier: 5.2.2
Parent bin: Lipid metabolism > glycerolipid biosynthesis
Child terms with annotated genes: Lipid metabolism > glycerolipid biosynthesis > diacylglycerol > phosphatidate phosphatase (LPP-alpha) (4); Lipid metabolism > glycerolipid biosynthesis > diacylglycerol > phosphatidate phosphatase (LPP-gamma) (1); Lipid metabolism > glycerolipid biosynthesis > diacylglycerol > phosphatidate phosphatase (LPP-epsilon) (1)

Lipid metabolism > glycerolipid biosynthesis > diacylglycerol > phosphatidate phosphatase (LPP-alpha) (4):
- CsaV3_2G033910
- CsaV3_4G010400
- CsaV3_5G034650
- CsaV3_5G034660

Lipid metabolism > glycerolipid biosynthesis > diacylglycerol > phosphatidate phosphatase (LPP-gamma) (1):
- CsaV3_4G023360

Lipid metabolism > glycerolipid biosynthesis > diacylglycerol > phosphatidate phosphatase (LPP-epsilon) (1):
- CsaV3_6G046460
